Organism: Candidatus Melainabacteria bacterium, genome GCA_016699165.1 (Other_Bacteria); 5 of 10 orthologous groups of one pathway present.

- ThrA, Homoserine dehydrogenase (COG0460; EC 1.1.1.3): IPG59_07160 (QQR59261.1, 423 aa)
- MetC, Cystathionine gamma-synthase (COG0626; EC 2.5.1.48): IPG59_07150 (QQR59259.1, 409 aa), IPG59_07685 (QQR59361.1, 385 aa), IPG59_14165 (QQR56149.1, 890 aa), IPG59_14180 (QQR56152.1, 393 aa)
- MetH1, Methionine synthase I (cobalamin-dependent), methyltransferase domain (COG0646; EC 2.1.1.13): IPG59_07545 (QQR59335.1, 662 aa), IPG59_07675 (QQR60172.1, 1186 aa)
- MetH2, Methionine synthase I, cobalamin-binding domain (COG1410; EC 2.1.1.13): IPG59_07675 (QQR60172.1, 1186 aa)
- MetK, S-adenosylmethionine synthetase (COG0192; EC 2.5.1.6): IPG59_02060 (QQR60123.1, 413 aa)
Not found in this genome: MetA (COG1897), MET2 (COG2021), MET17 (COG2873), MetE (COG0620), MetK2 (COG1812)

Pathway or system: Methionine biosynthesis.
